Methylophilus_sp__Leaf414_SEED_model (roschlec/phdproject): Ascorbate and aldarate metabolism
Organism: Methylophilus sp. Leaf414
3 reactions and 3 genes.
The model file names no subsystems; reactions are grouped by the subsystem or pathway that their identifiers have in BiGG, VMH, KEGG or MetaCyc, so a group may be only a fragment of its pathway.

1. galactarate hydro lyase 5 dehydro 4 deoxy D glucarate forming (rxn03887_c0), EC 4.2.1.42
   D-Mucic acid → H2O + 5-Dehydro-4-deoxy-D-glucarate  (cytosol_0)
   Genes: fig|6666666.367529.peg.2528

2. rxn07493 (rxn07493_c0), EC 2.7.7.-, 2.7.7.69
   Phosphate + H+ + GDP-L-galactose ⇌ GDP + L-Galactose 1-phosphate  (cytosol_0)
   Genes: fig|6666666.367529.peg.1589

3. 2-Dehydro-3-deoxy-L-arabinonate hydro-lyase (rxn01633_c0), EC 4.2.1.141, 4.2.1.43
   2-Dehydro-3-deoxy-L-pentonate → H2O + 2,5-Dioxopentanoate  (cytosol_0)
   Genes: fig|6666666.367529.peg.2377